A KEGG organism pathway
Organism: Bacteroides thetaiotaomicron VPI-5482 (Prokaryotes > Bacteria > Bacteroidota > Bacteroides)
Projected from a reference pathway through KEGG orthologs, so not all of it need apply to this organism.

[Genes]
* BT_r03: 16S ribosomal RNA [K01977]
* BT_r06: 16S ribosomal RNA [K01977]
* BT_r09: 16S ribosomal RNA [K01977]
* BT_r12: 16S ribosomal RNA [K01977]
* BT_r13: 16S ribosomal RNA [K01977]
* BT_r02: 23S ribosomal RNA [K01980]
* BT_r05: 23S ribosomal RNA [K01980]
* BT_r08: 23S ribosomal RNA [K01980]
* BT_r11: 23S ribosomal RNA [K01980]
* BT_r14: 23S ribosomal RNA [K01980]
* BT_r01: 5S ribosomal RNA [K01985]
* BT_r07: 5S ribosomal RNA [K01985]
* BT_r10: 5S ribosomal RNA [K01985]
* BT_r15: 5S ribosomal RNA [K01985]
* BT_4345: 30S ribosomal protein S1 [K02945]
* BT_3877: 30S ribosomal protein S2 (BS1) [K02967]
* BT_2721: 30S ribosomal protein S3 [K02982]
* BT_2702: 30S ribosomal protein S4 [K02986]
* BT_2710: 30S ribosomal protein S5 [K02988]
* BT_2163: 30S ribosomal protein S6 [K02990]
* BT_2730: 30S ribosomal protein S7 [K02992]
* BT_2713: 30S ribosomal protein S8 [K02994]
* BT_3876: 30S ribosomal protein S9 [K02996]
* BT_2728: 30S ribosomal protein S10 [K02946]
* BT_2703: 30S ribosomal protein S11 [K02948]
* BT_2731: 30S ribosomal protein S12 [K02950]
* BT_2704: 30S ribosomal protein S13 [K02952]
* BT_2714: chloroplast-like 30S ribosomal protein S14 [K02954]
* BT_2786: 30S ribosomal protein S15 [K02956]
* BT_1271: 30S ribosomal protein S16 [K02959]
* BT_0005: 30S ribosomal protein S17 [K02961]
* BT_2718: 30S ribosomal protein S17 [K02961]
* BT_2162: 30S ribosomal protein S18 [K02963]
* BT_2723: 30S ribosomal protein S19 [K02965]
* BT_3430: ribosomal protein S20 [K02968]
* BT_2742a: putative ribosomal protein S21 [K02970]
* BT_2737: 50S ribosomal protein L1 [K02863]
* BT_2724: 50S ribosomal protein L2 [K02886]
* BT_2727: 50S ribosomal protein L3 [K02906]
* BT_2726: 50S ribosomal protein L4 [K02926]
* BT_2715: 50S ribosomal protein L5 [K02931]
* BT_2712: 50S ribosomal protein L6 [K02933]
* BT_2161: 50S ribosomal protein L9 [K02939]
* BT_2736: ribosomal protein L10 [K02864]
* BT_2738: 50S ribosomal protein L11 [K02867]
* BT_2735: 50S ribosomal protein L7/L12 [K02935]
* BT_3875: 50S ribosomal protein L13 [K02871]
* BT_2717: 50S ribosomal protein L14 [K02874]
* BT_2708: 50S ribosomal protein L15 [K02876]
* BT_2720: 50S ribosomal protein L16 [K02878]
* BT_2700: 50S ribosomal protein L17 [K02879]
* BT_2711: 50S ribosomal protein L18 [K02881]
* BT_2489: 50S ribosomal protein L19 [K02884]
* BT_0425: 50S ribosomal protein L20 [K02887]
* BT_4314: 50S ribosomal protein L21 [K02888]
* BT_2722: 50S ribosomal protein L22 [K02890]
* BT_2725: 50S ribosomal protein L23 [K02892]
* BT_2716: 50S ribosomal protein L24 [K02895]
* BT_4589: putative 50S ribosomal protein L25 [K02897]
* BT_4313: 50S ribosomal protein L27 [K02899]
* BT_0916: 50S ribosomal protein L28 [K02902]
* BT_2719: 50S ribosomal protein L29 [K02904]
* BT_2709: 50S ribosomal protein L30 [K02907]
* BT_1692: 50S ribosomal protein L31 type B [K02909]
* BT_3833: 50S ribosomal protein L32 (Ribosomal protein I) [K02911]
* BT_0915: 50S ribosomal protein L33 [K02913]
* BT_3710: 50S ribosomal protein L34 [K02914]
* BT_0424: 50S ribosomal protein L35 [K02916]

The pathway described above: Ribosome - Bacteroides thetaiotaomicron VPI-5482
KEGG pathway bth03010
Class: Genetic Information Processing > Translation
